A KEGG organism pathway
Organism: Shewanella decolorationis (Prokaryotes > Bacteria > other Gammaproteobacteria > Shewanella)
Derived from the reference map by orthology, which does not show that the pathway is active here.

Reaction sequence 1 (genes listed for only part of it)
1. Pyruvate => (R)-2-Methylmalate. Reaction R07399. No gene is listed for this step.
2. (R)-2-Methylmalate <=> 2-Methylmaleate. (R)-2-Methylmalate <=> 2-Methylmaleate + H2O (R03896, EC 4.2.1.35). Catalysed by 3-isopropylmalate/(R)-2-methylmalate dehydratase large subunit: leuC (D0436_20190); 3-isopropylmalate/(R)-2-methylmalate dehydratase small subunit: leuD (D0436_20185).
3. 2-Methylmaleate <=> D-erythro-3-Methylmalate. 2-Methylmaleate + H2O <=> D-erythro-3-Methylmalate (R03898, EC 4.2.1.35). Catalysed by 3-isopropylmalate/(R)-2-methylmalate dehydratase large subunit: leuC; 3-isopropylmalate/(R)-2-methylmalate dehydratase small subunit: leuD.
4. D-erythro-3-Methylmalate <=> 2-Oxobutanoate. 2-Oxobutanoate + CO2 + NADH + H+ <=> D-erythro-3-Methylmalate + NAD+ (R00994, EC 1.1.1.85). Catalysed by 3-isopropylmalate dehydrogenase: leuB (D0436_20195).

Further reactions
Pyruvate => (S)-2-Acetolactate. (S)-2-Acetolactate + CO2 <=> 2 Pyruvate (R00226, EC 2.2.1.6). Catalysed by acetolactate synthase I/II/III large subunit: D0436_02045, D0436_11985; acetolactate synthase I/III small subunit: ilvN (D0436_11990); acetolactate synthase II small subunit: ilvM (D0436_02050).
Itaconate <=> Itaconyl-CoA. ATP + Itaconate + CoA <=> ADP + Orthophosphate + Itaconyl-CoA (R02404, EC 6.2.1.5). Catalysed by succinyl-CoA synthetase alpha subunit: sucD (D0436_09510); succinyl-CoA synthetase beta subunit: sucC (D0436_09505).

Name of this pathway: C5-Branched dibasic acid metabolism - Shewanella decolorationis
KEGG pathway sdeo00660
Class: Metabolism > Carbohydrate metabolism
